# Photosynthesis > calvin cycle > ribulose-1,5-bisphosphat carboxylase/oxygenase (RuBisCo) activity > RuBisCo regulation

Organism: Brassica napus
Source: MapMan bin assignment (PLAZA 5.0)

Photosynthesis > calvin cycle > ribulose-1,5-bisphosphat carboxylase/oxygenase (RuBisCo) activity > RuBisCo regulation > lysine N-methyltransferase (RbcMT) (2):
A09p62550, C08p46110

Photosynthesis > calvin cycle > ribulose-1,5-bisphosphat carboxylase/oxygenase (RuBisCo) activity > RuBisCo regulation > ATP-dependent activase (RCA) (6):
A03p22240, A04p30300, A05p06670, C03p26310, C04p07800, C04p67540

Photosynthesis > calvin cycle > ribulose-1,5-bisphosphat carboxylase/oxygenase (RuBisCo) activity > RuBisCo regulation > xylulose-1,5-bisphosphate phosphatase (CbbY) (4):
- A06p19280
- A06p27660
- C03p66400
- C08p23410

Photosynthesis > calvin cycle > ribulose-1,5-bisphosphat carboxylase/oxygenase (RuBisCo) activity > RuBisCo regulation > carboxy-D-arabinitol-1-phosphatase (CA1PP) (2):
- BNapus_Darmor_BZH_scaffold_38p00540
- C02p11040

Photosynthesis > calvin cycle > ribulose-1,5-bisphosphat carboxylase/oxygenase (RuBisCo) activity > RuBisCo regulation > rbcL-mRNA stability factor (MRL1) (2):
- A01p03690
- C01p03970

Identifier: 1.2.1.3
Parent bin: Photosynthesis > calvin cycle > ribulose-1,5-bisphosphat carboxylase/oxygenase (RuBisCo) activity
Child terms with annotated genes: Photosynthesis > calvin cycle > ribulose-1,5-bisphosphat carboxylase/oxygenase (RuBisCo) activity > RuBisCo regulation > lysine N-methyltransferase (RbcMT) (2); Photosynthesis > calvin cycle > ribulose-1,5-bisphosphat carboxylase/oxygenase (RuBisCo) activity > RuBisCo regulation > ATP-dependent activase (RCA) (6); Photosynthesis > calvin cycle > ribulose-1,5-bisphosphat carboxylase/oxygenase (RuBisCo) activity > RuBisCo regulation > xylulose-1,5-bisphosphate phosphatase (CbbY) (4); Photosynthesis > calvin cycle > ribulose-1,5-bisphosphat carboxylase/oxygenase (RuBisCo) activity > RuBisCo regulation > carboxy-D-arabinitol-1-phosphatase (CA1PP) (2); Photosynthesis > calvin cycle > ribulose-1,5-bisphosphat carboxylase/oxygenase (RuBisCo) activity > RuBisCo regulation > rbcL-mRNA stability factor (MRL1) (2)
